A KEGG organism pathway
Organism: Thioalkalivibrio nitratireducens (Prokaryotes > Bacteria > other Gammaproteobacteria > Thioalkalivibrio)
Genes are placed on KEGG's reference pathway by orthology. The organism may not use every step.

## Reaction sequence 1
(1) UDP-glucose => UDP-glucuronate. UDP-glucose + H2O + 2 NAD+ <=> UDP-glucuronate + 2 NADH + 2 H+ (R00286, EC 1.1.1.22). Catalysed by UDPglucose 6-dehydrogenase: udg_[H] (TVNIR_0060).
(2) UDP-glucuronate <=> UDP-D-galacturonate (R01385, EC 5.1.3.6). Catalysed by UDP-glucuronate 4-epimerase: capI_[H] (TVNIR_0056).

Name of this pathway: Ascorbate and aldarate metabolism - Thioalkalivibrio nitratireducens
KEGG pathway tni00053
Class: Metabolism > Carbohydrate metabolism

## Modules complete in this genome
  UDP-GlcA/GalA biosynthesis, UDP-Glc => UDP-GlcA => UDP-GalA (M00999)
